A KEGG organism pathway
Organism: Allocoleopsis franciscana (Prokaryotes > Bacteria > Cyanobacteriota > Allocoleopsis)
Derived from the reference map by orthology, which does not show that the pathway is active here.

[Reaction sequence 1]
Step 1: Chorismate => Anthranilate. Chorismate + Ammonia <=> Anthranilate + Pyruvate + H2O (R00985, EC 4.1.3.27). Catalysed by anthranilate synthase component I: Mic7113_2921; anthranilate synthase component II: Mic7113_0756. Alternatively: Chorismate + L-Glutamine <=> Anthranilate + Pyruvate + L-Glutamate (R00986, EC 4.1.3.27). Catalysed by anthranilate synthase component I: Mic7113_2921; anthranilate synthase component II: Mic7113_0756.
Step 2: Anthranilate <=> N-(5-Phospho-D-ribosyl)anthranilate. N-(5-Phospho-D-ribosyl)anthranilate + Diphosphate <=> Anthranilate + 5-Phospho-alpha-D-ribose 1-diphosphate (R01073, EC 2.4.2.18). Catalysed by anthranilate phosphoribosyltransferase: Mic7113_0594.
Step 3: N-(5-Phospho-D-ribosyl)anthranilate <=> 1-(2-Carboxyphenylamino)-1-deoxy-D-ribulose 5-phosphate (R03509, EC 5.3.1.24). Catalysed by phosphoribosylanthranilate isomerase: Mic7113_1127, Mic7113_5188.
Step 4: 1-(2-Carboxyphenylamino)-1-deoxy-D-ribulose 5-phosphate <=> Indoleglycerol phosphate. 1-(2-Carboxyphenylamino)-1-deoxy-D-ribulose 5-phosphate <=> Indoleglycerol phosphate + CO2 + H2O (R03508, EC 4.1.1.48). Catalysed by indole-3-glycerol phosphate synthase: Mic7113_5693.
Step 5: Indoleglycerol phosphate <=> L-Tryptophan. L-Serine + Indoleglycerol phosphate <=> L-Tryptophan + D-Glyceraldehyde 3-phosphate + H2O (R02722, EC 4.2.1.20). Catalysed by tryptophan synthase alpha chain: Mic7113_0176; tryptophan synthase beta chain: Mic7113_3372.

[Reaction sequence 2 (genes listed for only part of it)]
Step 1: Phosphoenolpyruvate + D-Erythrose 4-phosphate => 2-Dehydro-3-deoxy-D-arabino-heptonate 7-phosphate. Phosphoenolpyruvate + D-Erythrose 4-phosphate + H2O <=> 2-Dehydro-3-deoxy-D-arabino-heptonate 7-phosphate + Orthophosphate (R01826, EC 2.5.1.54). Catalysed by 3-deoxy-7-phosphoheptulonate synthase: Mic7113_0021; 3-deoxy-7-phosphoheptulonate synthase: Mic7113_5363, Mic7113_5386.
Step 2: 2-Dehydro-3-deoxy-D-arabino-heptonate 7-phosphate => 3-Dehydroquinate. 2-Dehydro-3-deoxy-D-arabino-heptonate 7-phosphate <=> 3-Dehydroquinate + Orthophosphate (R03083, EC 4.2.3.4). Catalysed by 3-dehydroquinate synthase: Mic7113_0706.
Step 3: 3-Dehydroquinate <=> 3-Dehydroshikimate. 3-Dehydroquinate <=> 3-Dehydroshikimate + H2O (R03084, EC 4.2.1.10). Catalysed by 3-dehydroquinate dehydratase II: Mic7113_3871.
Step 4: 3-Dehydroshikimate <=> Shikimate. Reaction R02413. No gene is listed for this step.
Step 5: Shikimate => Shikimate 3-phosphate. ATP + Shikimate <=> ADP + Shikimate 3-phosphate (R02412, EC 2.7.1.71). Catalysed by shikimate kinase: Mic7113_3806.
Step 6: Shikimate 3-phosphate <=> 5-O-(1-Carboxyvinyl)-3-phosphoshikimate. Phosphoenolpyruvate + Shikimate 3-phosphate <=> Orthophosphate + 5-O-(1-Carboxyvinyl)-3-phosphoshikimate (R03460, EC 2.5.1.19). Catalysed by 3-phosphoshikimate 1-carboxyvinyltransferase: Mic7113_0025.
Step 7: 5-O-(1-Carboxyvinyl)-3-phosphoshikimate => Chorismate. 5-O-(1-Carboxyvinyl)-3-phosphoshikimate <=> Chorismate + Orthophosphate (R01714, EC 4.2.3.5). Catalysed by chorismate synthase: Mic7113_0390.

[Reaction sequence 3]
Step 1: Chorismate <=> Prephenate (R01715, EC 5.4.99.5). Catalysed by chorismate mutase: Mic7113_3685.
Step 2: Prephenate => Phenylpyruvate. Prephenate <=> Phenylpyruvate + H2O + CO2 (R01373, EC 4.2.1.51). Catalysed by prephenate dehydratase: Mic7113_6218.
Step 3: Phenylpyruvate <=> L-Phenylalanine. L-Phenylalanine + 2-Oxoglutarate <=> Phenylpyruvate + L-Glutamate (R00694, EC 2.6.1.1, 2.6.1.9). Catalysed by aspartate aminotransferase: Mic7113_0013; histidinol-phosphate aminotransferase: Mic7113_4125.

[Further reactions]
- 3-(4-Hydroxyphenyl)pyruvate <=> L-Tyrosine. L-Tyrosine + 2-Oxoglutarate <=> 3-(4-Hydroxyphenyl)pyruvate + L-Glutamate (R00734, EC 2.6.1.1, 2.6.1.9). Catalysed by aspartate aminotransferase: Mic7113_0013; histidinol-phosphate aminotransferase: Mic7113_4125.
- L-Arogenate => L-Tyrosine. L-Arogenate + NADP+ <=> L-Tyrosine + CO2 + NADPH + H+ (R00733, EC 1.3.1.78). Catalysed by arogenate dehydrogenase (NADP+): Mic7113_2359.
- L-Arogenate => L-Phenylalanine. L-Arogenate <=> L-Phenylalanine + H2O + CO2 (R00691, EC 4.2.1.51). Catalysed by prephenate dehydratase: Mic7113_6218.
- Indoleglycerol phosphate <=> Indole. Indoleglycerol phosphate <=> Indole + D-Glyceraldehyde 3-phosphate (R02340, EC 4.2.1.20). Catalysed by tryptophan synthase alpha chain: Mic7113_0176; tryptophan synthase beta chain: Mic7113_3372.
- Indole => L-Tryptophan. L-Serine + Indole <=> L-Tryptophan + H2O (R00674, EC 4.2.1.20). Catalysed by tryptophan synthase alpha chain: Mic7113_0176; tryptophan synthase beta chain: Mic7113_3372.

Name of this pathway: Phenylalanine, tyrosine and tryptophan biosynthesis - Allocoleopsis franciscana
KEGG pathway mic00400
Class: Metabolism > Amino acid metabolism

[Modules complete in this genome]
- Tryptophan biosynthesis, chorismate => tryptophan (M00023)
